Organism: Homo sapiens

Components:
- POC1B (POC1 centriolar protein homolog B, UniProt Q8TC44)
- NUDC (Nuclear migration protein nudC, UniProt Q9Y266)

hu.MAP: huMAP3_04811.1
Evidence: machine learning method evidence used in automatic assertion (ECO:0008004)

Complex: Predicted complex NUDC-POC1B
Complex Portal accession: CPX-13631